Organism: Streptomonospora litoralis M2, genome GCF_004323735.1 (Actinomycetota); 3 of 3 orthologous groups of one pathway present.

- ThrB, Homoserine kinase (COG0083; EC 2.7.1.39): EKD16_RS05065 (WP_207391433.1, 328 aa)
  L-homoserine + ATP = O-phospho-L-homoserine + ADP + H(+)
- SrkA, Homoserine kinase (COG2334; EC 2.7.1.39): EKD16_RS21395 (WP_131100800.1, 358 aa), EKD16_RS21420 (WP_131100807.1, 296 aa)
  L-homoserine + ATP = O-phospho-L-homoserine + ADP + H(+)
- ThrC, Threonine synthase (COG0498; EC 4.2.3.1): EKD16_RS02140 (WP_131096834.1, 421 aa), EKD16_RS05060 (WP_207391528.1, 352 aa)
  O-phospho-L-homoserine + H2O = L-threonine + phosphate

Pathway or system: Threonine biosynthesis.
